One subsystem of AGORA2 Pseudomonas aeruginosa F22031, a genome-scale metabolic model of Pseudomonas aeruginosa F22031, version 2.01: 36 reactions and 49 genes.
Reactions are grouped by the subsystem they have in other AGORA2 strains.

1. trans-4-Hydroxy-L-proline 2-epimerase, EC 5.1.1.8
   trans-4-hydroxy-L-proline <=> cis-4-Hydroxy-D-proline  (cytoplasm)
   Genes: Pseudomonas_aeruginosa_F22031__.RAST.CDS.253

2. cis-4-Hydroxy-D-proline:oxygen oxidoreductase (deaminating), EC 1.4.3.3
   cis-4-Hydroxy-D-proline + O2 => 1-Pyrroline-4-hydroxy-2-carboxylate + Hydrogen peroxide + H+  (cytoplasm)
   Genes: Pseudomonas_aeruginosa_F22031__.RAST.CDS.254

3. 1-Pyrroline-4-hydroxy-2-carboxylate aminohydrolase (decyclizing), EC 3.5.4.22
   1-Pyrroline-4-hydroxy-2-carboxylate + H2O + H+ <=> 2,5-Dioxopentanoate + Ammonium  (cytoplasm)
   Genes: Pseudomonas_aeruginosa_F22031__.RAST.CDS.268

4. 5-deoxyadenosine nuclosidase
   5-Deoxyadenosine + H2O => 5-deoxyribose + Adenine  (cytoplasm)

5. acetylornithine transaminase, EC 2.6.1.11
   N(2)-acetyl-L-ornithine + 2-Oxoglutarate <=> 2-acetamido-5-oxopentanoate + L-glutamate  (cytoplasm)
   Genes: Pseudomonas_aeruginosa_F22031__.RAST.CDS.2947

6. glutamate 5-kinase, EC 2.7.2.11
   ATP + L-glutamate => ADP + L-Glutamate 5-phosphate  (cytoplasm)
   Genes: Pseudomonas_aeruginosa_F22031__.RAST.CDS.1294

7. Glutamate-5-semialdehyde dehydrogenase, reversible, EC 1.2.1.41
   L-Glutamate 5-phosphate + H+ + NADPH <=> L-Glutamate 5-semialdehyde + NADP+ + phosphate  (cytoplasm)
   Genes: Pseudomonas_aeruginosa_F22031__.RAST.CDS.3350

8. ornithine transacetylase, EC 2.3.1.35
   N(2)-acetyl-L-ornithine + L-glutamate <=> N-acetyl-L-glutamate(2-) + Ornithine  (cytoplasm)
   Genes: Pseudomonas_aeruginosa_F22031__.RAST.CDS.1124

9. acetylglutamate kinase, EC 2.7.2.8
   N-acetyl-L-glutamate(2-) + ATP => N-acetyl-L-gamma-glutamyl phosphate(3-) + ADP  (cytoplasm)
   Genes: Pseudomonas_aeruginosa_F22031__.RAST.CDS.2117

10. ornithine cyclodeaminase, EC 4.3.1.12
   Ornithine => Ammonium + L-proline  (cytoplasm)
   Genes: Pseudomonas_aeruginosa_F22031__.RAST.CDS.1677 or Pseudomonas_aeruginosa_F22031__.RAST.CDS.3517

11. L-ProlineNADP+ 5-oxidoreductase, EC 1.5.1.2
   NADP+ + L-proline <=> 1-Pyrroline-5-carboxylate + 2 H+ + NADPH  (cytoplasm)
   Genes: Pseudomonas_aeruginosa_F22031__.RAST.CDS.2800

12. L-ProlineNAD+ 5-Oxidoreductase, EC 1.5.1.2, 1.5.99.8
   NAD+ + L-proline => 1-Pyrroline-5-carboxylate + 2 H+ + NADH  (cytoplasm)
   Genes: Pseudomonas_aeruginosa_F22031__.RAST.CDS.2800

13. Proline Dehydrogenase, EC 1.5.-.-, 1.5.99.8
   FAD + L-proline => 1-Pyrroline-5-carboxylate + FADH2 + H+  (cytoplasm)
   Genes: Pseudomonas_aeruginosa_F22031__.RAST.CDS.830

14. ornithine transaminase, EC 2.6.1.13
   2-Oxoglutarate + Ornithine => L-Glutamate 5-semialdehyde + L-glutamate  (cytoplasm)

15. Adenosylmethionine Decarboxylase, EC 4.1.1.50
   S-Adenosyl-L-methionine + H+ => S-Adenosylmethioninamine + CO2  (cytoplasm)
   Genes: Pseudomonas_aeruginosa_F22031__.RAST.CDS.3058 or Pseudomonas_aeruginosa_F22031__.RAST.CDS.1533

16. allophanate hydrolase, EC 3.5.1.54
   Allophanate + H2O + 3 H+ => 2 CO2 + 2 Ammonium  (cytoplasm)
   Genes: Pseudomonas_aeruginosa_F22031__.RAST.CDS.730 or ((Pseudomonas_aeruginosa_F22031__.RAST.CDS.2909 or Pseudomonas_aeruginosa_F22031__.RAST.CDS.1236 or Pseudomonas_aeruginosa_F22031__.RAST.CDS.5564) and (Pseudomonas_aeruginosa_F22031__.RAST.CDS.5565 or Pseudomonas_aeruginosa_F22031__.RAST.CDS.2910 or Pseudomonas_aeruginosa_F22031__.RAST.CDS.1235))

17. amidase, EC 3.5.1.4
   4-Guanidinobutanamide + H2O => 4-Guanidinobutanoate + Ammonium  (cytoplasm)
   Genes: Pseudomonas_aeruginosa_F22031__.RAST.CDS.4104 or Pseudomonas_aeruginosa_F22031__.RAST.CDS.3586 or Pseudomonas_aeruginosa_F22031__.RAST.CDS.3860

18. amidase, EC 3.5.1.4
   H2O + 2-Phenylacetamide => Ammonium + phenylacetate  (cytoplasm)
   Genes: Pseudomonas_aeruginosa_F22031__.RAST.CDS.3586 or Pseudomonas_aeruginosa_F22031__.RAST.CDS.4104 or Pseudomonas_aeruginosa_F22031__.RAST.CDS.3860

19. amidase, EC 3.5.1.4
   Acetamide + H2O => Acetate + Ammonium  (cytoplasm)
   Genes: Pseudomonas_aeruginosa_F22031__.RAST.CDS.4104 or Pseudomonas_aeruginosa_F22031__.RAST.CDS.3586 or Pseudomonas_aeruginosa_F22031__.RAST.CDS.3860

20. amidase, EC 3.5.1.4
   Acrylamide + H2O => acrylate + Ammonium  (cytoplasm)
   Genes: Pseudomonas_aeruginosa_F22031__.RAST.CDS.3860 or Pseudomonas_aeruginosa_F22031__.RAST.CDS.3586 or Pseudomonas_aeruginosa_F22031__.RAST.CDS.4104

21. Arginine deiminase, EC 3.5.3.6
   L-arginine + H2O => L-citrulline + Ammonium  (cytoplasm)
   Genes: Pseudomonas_aeruginosa_F22031__.RAST.CDS.1959

22. arginine decarboxylase, EC 4.1.1.19
   L-arginine + H+ => agmatinium(2+) + CO2  (cytoplasm)
   Genes: Pseudomonas_aeruginosa_F22031__.RAST.CDS.1604

23. Agmantine deiminase, EC 3.5.3.12
   agmatinium(2+) + H2O => N-Carbamoylputrescine + Ammonium  (cytoplasm)
   Genes: Pseudomonas_aeruginosa_F22031__.RAST.CDS.2693

24. Arginine succinyltransferase, EC 2.3.1.109
   L-arginine + Succinyl-CoA => CoA + H+ + N2-Succinyl-L-arginine  (cytoplasm)
   Genes: Pseudomonas_aeruginosa_F22031__.RAST.CDS.643

25. Succinylarginine dihydrolase, EC 2.6.1.69
   2 H2O + 2 H+ + N2-Succinyl-L-arginine => CO2 + 2 Ammonium + N2-Succinyl-L-ornithine  (cytoplasm)
   Genes: Pseudomonas_aeruginosa_F22031__.RAST.CDS.641

26. Succinylornithine transaminase, EC 2.6.1.81
   2-Oxoglutarate + N2-Succinyl-L-ornithine => L-glutamate + N2-Succinyl-L-glutamate 5-semialdehyde  (cytoplasm)
   Genes: Pseudomonas_aeruginosa_F22031__.RAST.CDS.645

27. Succinylglutamic semialdehyde dehydrogenase, EC 1.2.1.71
   H2O + NAD+ + N2-Succinyl-L-glutamate 5-semialdehyde => 2 H+ + NADH + N2-Succinyl-L-glutamate  (cytoplasm)
   Genes: Pseudomonas_aeruginosa_F22031__.RAST.CDS.642

28. Succinylglutamate desuccinylase, EC 3.5.1.96
   H2O + N2-Succinyl-L-glutamate => L-glutamate + Succinate  (cytoplasm)
   Genes: Pseudomonas_aeruginosa_F22031__.RAST.CDS.639

29. Carbamate kinase, EC 2.7.2.2
   ATP + CO2 + Ammonium <=> ADP + Carbamoyl phosphate + 2 H+  (cytoplasm)
   Genes: Pseudomonas_aeruginosa_F22031__.RAST.CDS.1961

30. L-Erythro-4-Hydroxyglutamate:2-Oxoglutarate Aminotransferase, EC 2.6.1.1
   2-Oxoglutarate + erythro-4-hydroxy-L-glutamate(1-) => 4-hydroxy-2-oxoglutarate(2-) + L-glutamate  (cytoplasm)
   Genes: Pseudomonas_aeruginosa_F22031__.RAST.CDS.5575 or Pseudomonas_aeruginosa_F22031__.RAST.CDS.672 or Pseudomonas_aeruginosa_F22031__.RAST.CDS.6014 or Pseudomonas_aeruginosa_F22031__.RAST.CDS.2230 or Pseudomonas_aeruginosa_F22031__.RAST.CDS.2076

31. 2-dehydro-3-deoxy-phosphogluconate aldolase, EC 4.1.2.14
   4-hydroxy-2-oxoglutarate(2-) <=> glyoxylate + Pyruvate  (cytoplasm)
   Genes: (Pseudomonas_aeruginosa_F22031__.RAST.CDS.4301 or Pseudomonas_aeruginosa_F22031__.RAST.CDS.4344) and (Pseudomonas_aeruginosa_F22031__.RAST.CDS.4301 or Pseudomonas_aeruginosa_F22031__.RAST.CDS.4344)

32. methylthioadenosine nucleosidase, EC 3.2.2.16
   5-Methylthioadenosine + H2O => 5-Methylthio-D-ribose + Adenine  (cytoplasm)

33. 5-Methylthioribose-1-Phosphate Isomerase, EC 5.3.1.23
   5-Methylthio-5-deoxy-D-ribose 1-phosphate <=> 5-Methylthio-5-deoxy-D-ribulose 1-phosphate  (cytoplasm)
   Genes: Pseudomonas_aeruginosa_F22031__.RAST.CDS.4314

34. 5-Methylthio-5-Deoxy-D-Ribulose 1-Phosphate Dehydratase, EC 4.2.1.109
   5-Methylthio-5-deoxy-D-ribulose 1-phosphate => 2,3-diketo-5-methylthio-1-phosphopentane + H2O  (cytoplasm)
   Genes: Pseudomonas_aeruginosa_F22031__.RAST.CDS.5985

35. Proline dehydrogenase (trans-4-Hydroxy-L-proline), EC 1.5.99.8
   trans-4-hydroxy-L-proline + FAD <=> L-1-Pyrroline-3-hydroxy-5-carboxylate + FADH2 + H+  (cytoplasm)
   Genes: Pseudomonas_aeruginosa_F22031__.RAST.CDS.830

36. urease, EC 3.5.1.5
   H2O + 2 H+ + Urea => CO2 + 2 Ammonium  (cytoplasm)
   Genes: (Pseudomonas_aeruginosa_F22031__.RAST.CDS.1635 and Pseudomonas_aeruginosa_F22031__.RAST.CDS.1634 and Pseudomonas_aeruginosa_F22031__.RAST.CDS.1632) or (Pseudomonas_aeruginosa_F22031__.RAST.CDS.1660 and Pseudomonas_aeruginosa_F22031__.RAST.CDS.1661 and Pseudomonas_aeruginosa_F22031__.RAST.CDS.1631 and Pseudomonas_aeruginosa_F22031__.RAST.CDS.1659)

Genes: Pseudomonas_aeruginosa_F22031__.RAST.CDS.268, Pseudomonas_aeruginosa_F22031__.RAST.CDS.253, Pseudomonas_aeruginosa_F22031__.RAST.CDS.254, Pseudomonas_aeruginosa_F22031__.RAST.CDS.2117, Pseudomonas_aeruginosa_F22031__.RAST.CDS.2947, Pseudomonas_aeruginosa_F22031__.RAST.CDS.3058, Pseudomonas_aeruginosa_F22031__.RAST.CDS.1533, Pseudomonas_aeruginosa_F22031__.RAST.CDS.2693, Pseudomonas_aeruginosa_F22031__.RAST.CDS.730, Pseudomonas_aeruginosa_F22031__.RAST.CDS.2909, Pseudomonas_aeruginosa_F22031__.RAST.CDS.1236, Pseudomonas_aeruginosa_F22031__.RAST.CDS.5564, Pseudomonas_aeruginosa_F22031__.RAST.CDS.5565, Pseudomonas_aeruginosa_F22031__.RAST.CDS.2910, Pseudomonas_aeruginosa_F22031__.RAST.CDS.1235, Pseudomonas_aeruginosa_F22031__.RAST.CDS.4104, Pseudomonas_aeruginosa_F22031__.RAST.CDS.3586, Pseudomonas_aeruginosa_F22031__.RAST.CDS.3860, Pseudomonas_aeruginosa_F22031__.RAST.CDS.1959, Pseudomonas_aeruginosa_F22031__.RAST.CDS.1604, Pseudomonas_aeruginosa_F22031__.RAST.CDS.643, Pseudomonas_aeruginosa_F22031__.RAST.CDS.1961, Pseudomonas_aeruginosa_F22031__.RAST.CDS.4301, Pseudomonas_aeruginosa_F22031__.RAST.CDS.4344, Pseudomonas_aeruginosa_F22031__.RAST.CDS.5575, Pseudomonas_aeruginosa_F22031__.RAST.CDS.672, Pseudomonas_aeruginosa_F22031__.RAST.CDS.6014, Pseudomonas_aeruginosa_F22031__.RAST.CDS.2230, Pseudomonas_aeruginosa_F22031__.RAST.CDS.2076, Pseudomonas_aeruginosa_F22031__.RAST.CDS.3350, Pseudomonas_aeruginosa_F22031__.RAST.CDS.1294, Pseudomonas_aeruginosa_F22031__.RAST.CDS.5985, Pseudomonas_aeruginosa_F22031__.RAST.CDS.4314, Pseudomonas_aeruginosa_F22031__.RAST.CDS.1677, Pseudomonas_aeruginosa_F22031__.RAST.CDS.3517, Pseudomonas_aeruginosa_F22031__.RAST.CDS.1124, Pseudomonas_aeruginosa_F22031__.RAST.CDS.2800, Pseudomonas_aeruginosa_F22031__.RAST.CDS.830, Pseudomonas_aeruginosa_F22031__.RAST.CDS.641, Pseudomonas_aeruginosa_F22031__.RAST.CDS.639, Pseudomonas_aeruginosa_F22031__.RAST.CDS.642, Pseudomonas_aeruginosa_F22031__.RAST.CDS.645, Pseudomonas_aeruginosa_F22031__.RAST.CDS.1635, Pseudomonas_aeruginosa_F22031__.RAST.CDS.1634, Pseudomonas_aeruginosa_F22031__.RAST.CDS.1632, Pseudomonas_aeruginosa_F22031__.RAST.CDS.1660, Pseudomonas_aeruginosa_F22031__.RAST.CDS.1661, Pseudomonas_aeruginosa_F22031__.RAST.CDS.1631, Pseudomonas_aeruginosa_F22031__.RAST.CDS.1659

Subsystem: Arginine and proline metabolism